L-proline degradation into L-glutamate in Nocardia wallacei

Class: Amino-acid degradation. Proteins placed by automatic annotation (unreviewed entries).

Sub-pathway: L-glutamate from L-proline
Step 1 of 2: proline dehydrogenase (EC 1.5.5.2). Genes: NWFMUON74_48080 (A0A7G1KR36)
  L-proline + a quinone = (S)-1-pyrroline-5-carboxylate + a quinol + H(+) [RHEA:23784]
Step 2 of 2: L-glutamate gamma-semialdehyde dehydrogenase (EC 1.2.1.88). Genes: pruA (NWFMUON74_48090, A0A7G1KPA3)
  L-glutamate 5-semialdehyde + NAD(+) + H2O = L-glutamate + NADH + 2 H(+) [RHEA:30235]
